MapMan bin: Cell cycle organisation > germline development > male germ cell division > regulatory factor (DAZ)
Species: Durio zibethinus
Database: MapMan bin assignment (PLAZA 5.0)
Identifier: 13.7.1.2
Parent bin: Cell cycle organisation > germline development > male germ cell division

Genes assigned to this bin (3):
- Duzib132G0848
- Duzib248G0614
- Duzib052G0399
